Pathway: Oxidative phosphorylation - Leishmania infantum
KEGG pathway lif00190
Organism: Leishmania infantum (Eukaryotes > Protists > Euglenozoa > Kinetoplasts)
Genes are placed on KEGG's reference pathway by orthology. The organism may not use every step.
Class: Metabolism > Energy metabolism

[Reactions]
- Succinate + Quinone => Fumarate + Hydroquinone. Quinone + Succinate <=> Hydroquinone + Fumarate (R02164, EC 1.3.5.1). Catalysed by succinate dehydrogenase (ubiquinone) flavoprotein subunit: LINJ_24_1700.
- Ubiquinone + NADH + H+ => Ubiquinol + NAD+. Ubiquinone + NADH + H+ + 4 H+ <=> Ubiquinol + NAD+ + 4 H+ (R11945, EC 7.1.1.2). Catalysed by NADH dehydrogenase (ubiquinone) Fe-S protein 1: LINJ_18_1460; NADH dehydrogenase (ubiquinone) Fe-S protein 7: LINJ_27_0590; NADH dehydrogenase (ubiquinone) flavoprotein 1: LINJ_05_0980; NADH dehydrogenase (ubiquinone) flavoprotein 2: LINJ_17_0320.
- Ubiquinone + Succinate <=> Ubiquinol + Fumarate (R13223, EC 1.3.5.1). Catalysed by succinate dehydrogenase (ubiquinone) flavoprotein subunit: LINJ_24_1700.

[Other genes on the map]
- LINJ_35_2010: conserved hypothetical protein [K03953]
- ACP (LINJ_27_0300): putative acyl carrier protein [K03955]
- LINJ_36_5620: putative NADH dehydrogenase [K03885; EC 1.6.5.9]
- LINJ_35_1540: putative reiske iron-sulfur protein precursor [K00411; EC 7.1.1.8]
- LINJ_07_0210: putative cytochrome c1, heme protein, mitochondrial precursor [K00413]
- LINJ_31_2650: ubiquinol-cytochrome-c reductase-like protein [K00416]
- LINJ_35_0100: conserved hypothetical protein [K00417]
- LINJ_23_1920: putative protoheme IX farnesyltransferase [K02257; EC 2.5.1.141]
- COX6 (LINJ_21_2080): putative cytochrome c oxidase subunit VI [K02267]
- LINJ_03_0090: putative cytochrome c oxidase assembly protein [K02258]
- LINJ_28_2880: cytochrome oxidase assembly protein-like protein [K02259; EC 1.17.99.9]
- LINJ_03_0720: putative cytochrome c oxidase copper chaperone [K02260]
- LINJ_16_1390: putative cytochrome c [K08738]
- LINJ_16_1380: putative cytochrome c [K08738]
- LINJ_05_0510: ATPase alpha subunit [K02132]
- LINJ_05_0500: ATPase alpha subunit [K02132]
- LINJ_25_1210: putative ATPase beta subunit [K02133; EC 7.1.2.2]
- LINJ_21_2140: putative ATP synthase F1 subunit gamma protein [K02136]
- LINJ_30_3660: putative ATP synthase, epsilon chain [K02134]
- LINJ_24_0640: putative ATPase subunit 9 [K02128]
- LINJ_21_0820: putative ATPase subunit 9 [K02128]
- LINJ_34_3460: putative vacuolar ATP synthase catalytic subunit A [K02145; EC 7.1.2.2]
- LINJ_28_2610: putative vacuolar ATP synthase subunit B [K02147]
- LINJ_18_0560: putative vacuolar ATP synthase subunit C [K02148]
- LINJ_35_0710: putative vacuolar ATP synthase subunit D [K02149]
- LINJ_36_3250: putative ATP synthase [K02150]
- LINJ.12.0480: putative vacuolar ATP synthase subunit [K02151]
- LINJ_23_0380: putative (H+)-ATPase G subunit [K02152]
- LINJ_21_1590: putative ATP synthase [K02144]
- LINJ_32_0970: putative vacuolar proton-ATPase-like protein [K02154]
- LINJ_23_1910: putative vacuolar proton translocating ATPase subunit A [K02154]
- LINJ_23_0150: putative vacuolar type h+ ATPase subunit [K02155]
- LINJ_21_2160: putative vacuolar ATP synthase [K02155]
- LINJ_28_1260: putative vacuolar type h+ ATPase subunit [K02155]
- LINJ_21_2170: putative vacuolar ATP synthase [K02155]
- LINJ_30_3720: putative V-type ATPase, C subunit [K03661]
- LINJ_05_1140: vacuolar ATPase subunit-like protein [K02146]
- LINJ_28_0680: conserved hypothetical protein [K02153]
- H1A-1 (LINJ_18_1500): putative P-type H+-ATPase [K01535; EC 7.1.2.1]
- H1A-2 (LINJ_18_1510): putative P-type H+-ATPase [K01535; EC 7.1.2.1]
- H1A-1 (LINJ_18_1490): putative P-type H+-ATPase [K01535; EC 7.1.2.1]
- LINJ_03_0890: putative inorganic pyrophosphatase [K01507; EC 3.6.1.1]
- LINJ_11_0210: acidocalcisomal pyrophosphatase [K01507; EC 3.6.1.1]
